7-cyano-7-deazaguanine biosynthesis in Cyclobacterium marinum DSM 745

Class: Purine metabolism. Proteins placed by automatic annotation (unreviewed entries).

Member: 6-carboxytetrahydropterin synthase (EC 4.1.2.50). Genes: Cycma_0976 (G0IUI5), Cycma_2845 (G0J1E4)
  7,8-dihydroneopterin 3'-triphosphate + H2O = 6-carboxy-5,6,7,8-tetrahydropterin + triphosphate + acetaldehyde + 2 H(+) [RHEA:27966]
Member: 7-carboxy-7-deazaguanine synthase (EC 4.3.99.3). Genes: queE (Cycma_2836, G0J1D5)
  6-carboxy-5,6,7,8-tetrahydropterin + H(+) = 7-carboxy-7-carbaguanine + NH4(+) [RHEA:27974]
